Organism: Juglans regia
Source: PlantRegMap
Method: promoter scan with the factor's binding motif, no further support

Genes with the motif in their promoter (182):
WALNUT_00014277, WALNUT_00001789, WALNUT_00007091, WALNUT_00004003, WALNUT_00026015, WALNUT_00026594, WALNUT_00008182, WALNUT_00019392, WALNUT_00027950, WALNUT_00029698, WALNUT_00028575, WALNUT_00001790, WALNUT_00018126, WALNUT_00028181, WALNUT_00017243, WALNUT_00020562, WALNUT_00007786, WALNUT_00028595, WALNUT_00019517, WALNUT_00000024, WALNUT_00009407, WALNUT_00002440, WALNUT_00020491, WALNUT_00003229, WALNUT_00016074,
WALNUT_00013089, WALNUT_00002349, WALNUT_00018149, WALNUT_00000439, WALNUT_00008882, WALNUT_00023983, WALNUT_00020476, WALNUT_00001944, WALNUT_00003859, WALNUT_00006225, WALNUT_00031832, WALNUT_00013886, WALNUT_00009274, WALNUT_00004668, WALNUT_00005585, WALNUT_00000634, WALNUT_00006518, WALNUT_00009644, WALNUT_00004660, WALNUT_00005003, WALNUT_00001746, WALNUT_00029993, WALNUT_00000239, WALNUT_00028496, WALNUT_00010772,
WALNUT_00003817, WALNUT_00032389, WALNUT_00010873, WALNUT_00020254, WALNUT_00011932, WALNUT_00028940, WALNUT_00008619, WALNUT_00004004, WALNUT_00005051, WALNUT_00024070, WALNUT_00005814, WALNUT_00004135, WALNUT_00007963, WALNUT_00006090, WALNUT_00031272, WALNUT_00007494, WALNUT_00001453, WALNUT_00026993, WALNUT_00005069, WALNUT_00012121, WALNUT_00010263, WALNUT_00006204, WALNUT_00014763, WALNUT_00020746, WALNUT_00026361,
WALNUT_00009388, WALNUT_00016345, WALNUT_00028334, WALNUT_00016530, WALNUT_00015142, WALNUT_00010458, WALNUT_00018793, WALNUT_00026941, WALNUT_00012958, WALNUT_00000967, WALNUT_00010672, WALNUT_00021691, WALNUT_00021131, WALNUT_00004032, WALNUT_00017498, WALNUT_00022366, WALNUT_00019670, WALNUT_00020160, WALNUT_00001466, WALNUT_00028353, WALNUT_00003677, WALNUT_00031921, WALNUT_00003110, WALNUT_00027260, WALNUT_00004494,
WALNUT_00007198, WALNUT_00018819, WALNUT_00010819, WALNUT_00022247, WALNUT_00018145, WALNUT_00014525, WALNUT_00006533, WALNUT_00023269, WALNUT_00017554, WALNUT_00031317, WALNUT_00000889, WALNUT_00007243, WALNUT_00023841, WALNUT_00014847, WALNUT_00017262, WALNUT_00024278, WALNUT_00001844, WALNUT_00017609, WALNUT_00019646, WALNUT_00011741, WALNUT_00018288, WALNUT_00026666, WALNUT_00005709, WALNUT_00018629, WALNUT_00025967,
WALNUT_00019026, WALNUT_00000950, WALNUT_00023145, WALNUT_00026325, WALNUT_00013860, WALNUT_00003174, WALNUT_00014725, WALNUT_00003010, WALNUT_00004424, WALNUT_00000268, WALNUT_00017129, WALNUT_00007714, WALNUT_00014211, WALNUT_00019201, WALNUT_00000333, WALNUT_00012425, WALNUT_00024714, WALNUT_00018753, WALNUT_00008831, WALNUT_00024718, WALNUT_00004665, WALNUT_00012922, WALNUT_00027285, WALNUT_00007547, WALNUT_00013319,
WALNUT_00008107, WALNUT_00023640, WALNUT_00027144, WALNUT_00006460, WALNUT_00004328, WALNUT_00024581, WALNUT_00000401, WALNUT_00017879, WALNUT_00031191, WALNUT_00012442, WALNUT_00025950, WALNUT_00012981, WALNUT_00013427, WALNUT_00000756, WALNUT_00020419, WALNUT_00015137, WALNUT_00008779, WALNUT_00022235, WALNUT_00025935, WALNUT_00018711, WALNUT_00002723, WALNUT_00005048, WALNUT_00024754, WALNUT_00027125, WALNUT_00017524,
WALNUT_00019548, WALNUT_00020845, WALNUT_00011678, WALNUT_00019240, WALNUT_00019386, WALNUT_00006519, WALNUT_00012835

Regulon: WALNUT_00030364 targets
